LPS core biosynthesis in Victivallis lenta

Class: Bacterial outer membrane biogenesis. Proteins placed by automatic annotation (unreviewed entries).

Member: lipid IVA 3-deoxy-D-manno-octulosonic acid transferase (EC 2.4.99.12). Genes: FYJ85_03240 (A0A844G0K8)
  lipid IVA (E. coli) + CMP-3-deoxy-beta-D-manno-octulosonate = alpha-Kdo-(2->6)-lipid IVA (E. coli) + CMP + H(+) [RHEA:28066]
